Protoheme biosynthesis in Gordonia jinghuaiqii

Class: Porphyrin-containing compound metabolism. Proteins placed by automatic annotation (unreviewed entries).

Member: coproporphyrinogen III oxidase (coproporphyrin-forming) (EC 1.3.3.15). Genes: hemG (H1R19_10870, A0A7D7RT84)
  coproporphyrinogen III + 3 O2 = coproporphyrin III + 3 H2O2 [RHEA:43436]
Member: coproporphyrin ferrochelatase (EC 4.99.1.9). Genes: cpfC (H1R19_11605, A0A7D7LRD9)
  Fe-coproporphyrin III + 2 H(+) = coproporphyrin III + Fe(2+) [RHEA:49572]
